Photosynthesis > photophosphorylation > photosystem II > photosynthetic acclimation
Eucalyptus grandis, MapMan bin assignment (PLAZA 5.0)

Identifier: 1.1.1.5
Parent bin: Photosynthesis > photophosphorylation > photosystem II
Child terms with annotated genes: Photosynthesis > photophosphorylation > photosystem II > photosynthetic acclimation > regulatory phosphorylation (4); Photosynthesis > photophosphorylation > photosystem II > photosynthetic acclimation > regulatory acetylation (1); Photosynthesis > photophosphorylation > photosystem II > photosynthetic acclimation > non-photochemical quenching (NPQ) (12); Photosynthesis > photophosphorylation > photosystem II > photosynthetic acclimation > thylakoid grana stacking (7); Photosynthesis > photophosphorylation > photosystem II > photosynthetic acclimation > acclimation factor activities (5)

Photosynthesis > photophosphorylation > photosystem II > photosynthetic acclimation > regulatory phosphorylation (4):
LOC104453817, LOC104437648, LOC104425120, LOC104422352

Photosynthesis > photophosphorylation > photosystem II > photosynthetic acclimation > regulatory acetylation (1):
- LOC104425125 (histone acetyltransferase TAP1)

Photosynthesis > photophosphorylation > photosystem II > photosynthetic acclimation > non-photochemical quenching (NPQ) (12):
- Eucgr.E01114
- Eucgr.E02607
- Eucgr.I02539
- LOC104414679 (protein SUPPRESSOR OF QUENCHING 1, chloroplastic)
- LOC104415465 (uncharacterized LOC104415465)
- LOC104418568 (zeaxanthin epoxidase, chloroplastic)
- LOC104418569 (zeaxanthin epoxidase, chloroplastic)
- LOC104432572 (violaxanthin de-epoxidase, chloroplastic)
- LOC104433866 (uncharacterized protein At2g34460, chloroplastic)
- LOC104437289 (chloroplast envelope membrane protein)
- LOC104450223 (chloroplastic lipocalin)
- LOC104452190 (photosystem II 22 kDa protein, chloroplastic)

Photosynthesis > photophosphorylation > photosystem II > photosynthetic acclimation > thylakoid grana stacking (7):
- LOC104418329 (protein CURVATURE THYLAKOID 1D, chloroplastic)
- LOC104419072 (hypothetical protein)
- LOC104420646 (uncharacterized LOC104420646)
- LOC104423094 (protein CURVATURE THYLAKOID 1C, chloroplastic)
- LOC104426988 (protein CURVATURE THYLAKOID 1A, chloroplastic)
- LOC104442147 (protein CURVATURE THYLAKOID 1A, chloroplastic)
- LOC104443326 (protein CURVATURE THYLAKOID 1B, chloroplastic)

Photosynthesis > photophosphorylation > photosystem II > photosynthetic acclimation > acclimation factor activities (5):
LOC104414618, LOC104418202, LOC104437454, LOC104438552, LOC104449417
